Pathway: Taurine and hypotaurine metabolism - Streptococcus sanguinis
KEGG pathway ssa00430
Organism: Streptococcus sanguinis (Prokaryotes > Bacteria > Bacilli > Streptococcus)
The steps and any description are KEGG's general ones. This genome's genes are matched to them by orthology.
Class: Metabolism > Metabolism of other amino acids

[Phosphate acetyltransferase-acetate kinase pathway, acetyl-CoA => acetate (module M00579, complete in this genome)]
(1) Acetyl-CoA <=> Acetyl phosphate. Acetyl-CoA + Orthophosphate <=> CoA + Acetyl phosphate (R00230, EC 2.3.1.8). Catalysed by phosphate acetyltransferase: pta (SSA_1207).
(2) Acetyl phosphate <=> Acetate. ATP + Acetate <=> ADP + Acetyl phosphate (R00315, EC 2.7.2.1). Catalysed by acetate kinase: ackA (SSA_0192).

[Further reactions]
- L-Alanine <=> Pyruvate. L-Alanine + NAD+ + H2O <=> Pyruvate + Ammonia + NADH + H+ (R00396, EC 1.4.1.1). Catalysed by alanine dehydrogenase: SSA_1615.

[Modules complete in this genome]
- Phosphate acetyltransferase-acetate kinase pathway, acetyl-CoA => acetate (M00579)
